Dopamine biosynthesis in Lanius ludovicianus

Class: Catecholamine biosynthesis. Proteins placed by automatic annotation (unreviewed entries).

Other members. Genes: Th_0 (LANLUD_R05025, A0A7K5RZD9)
